Pyrimidine biosynthesis in Amylolactobacillus amylophilus DSM 20533 JCM 1125

Genome GCF_001936335.1 (Bacilli); 6 of 10 orthologous groups present.

- PyrD, Dihydroorotate dehydrogenase (COG0167; EC 1.3.5.2): LA20533_RS04660 (WP_054746382.1, 307 aa)
- PyrE, Orotate phosphoribosyltransferase (COG0461; EC 2.4.2.10): LA20533_RS04610 (WP_054746371.1, 215 aa), LA20533_RS05025 (WP_054745729.1, 214 aa)
- PyrF, Orotidine-5'-phosphate decarboxylase (COG0284; EC 4.1.1.23): LA20533_RS05020 (WP_056947260.1, 237 aa)
- Adk, Adenylate kinase (COG0563; EC 2.7.4.3): LA20533_RS02360 (WP_056946607.1, 216 aa)
- PyrH, Uridylate kinase (COG0528; EC 2.7.4.22): LA20533_RS00415 (WP_054744953.1, 241 aa)
- PyrG, CTP synthase (UTP-ammonia lyase) (COG0504; EC 6.3.4.2): LA20533_RS02655 (WP_056946670.1, 539 aa)
Not found in this genome: PyrB (COG0540), PyrC (COG0418), AllB (COG0044), Ndk (COG0105)
